# Ether lipid metabolism - Billgrantia antri
KEGG pathway hsv00565
Organism: Billgrantia antri (Prokaryotes > Bacteria > other Gammaproteobacteria > Billgrantia)
Projected from a reference pathway through KEGG orthologs, so not all of it need apply to this organism.
Class: Metabolism > Lipid metabolism

[Reactions]
- O-1-Alk-1-enyl-2-acyl-sn-glycero-3-phosphoethanolamine => 1-(1-Alkenyl)-sn-glycero-3-phosphoethanolamine. O-1-Alk-1-enyl-2-acyl-sn-glycero-3-phosphoethanolamine + H2O <=> 1-(1-Alkenyl)-sn-glycero-3-phosphoethanolamine + Carboxylate (R07379, EC 3.1.1.4). Catalysed by phospholipase A1/A2: HNO53_07855.
- 1-Radyl-2-acyl-sn-glycero-3-phosphocholine => 1-Organyl-2-lyso-sn-glycero-3-phosphocholine. 1-Radyl-2-acyl-sn-glycero-3-phosphocholine + H2O <=> 1-Organyl-2-lyso-sn-glycero-3-phosphocholine + Carboxylate (R07387, EC 3.1.1.4). Catalysed by phospholipase A1/A2: HNO53_07855.
